Trehalose biosynthesis in Parasitella parasitica

Class: Glycan biosynthesis. Proteins placed by automatic annotation (unreviewed entries).

Member: trehalose-phosphatase (EC 3.1.3.12). Genes: PARPA_14176.1 scaffold 48340 (A0A0B7NWV3)
  alpha,alpha-trehalose 6-phosphate + H2O = alpha,alpha-trehalose + phosphate [RHEA:23420]
